One subsystem of AGORA2 Streptococcus gordonii str Challis substr CH1, a genome-scale metabolic model of Streptococcus gordonii str Challis substr CH1, version 2.01: 15 reactions and 12 genes.

1. dCMP deaminase irreversible
   dCMP + Water + proton => dUMP + Ammonium  (cytosol)
   Genes: g.1638.peg.2041

2. 5-Nucleotidase (dUMP), EC 3.1.3.5, 3.1.3.89
   dUMP + Water => Deoxyuridine + hydrogenphosphate  (cytosol)
   Genes: g.1638.peg.627

3. dCTP aminohydrolase (dUMP-forming)
   dCTP + 2 Water => dUMP + Ammonium + Diphosphate  (cytosol)
   Genes: g.1638.peg.19

4. NAD dependent dihydoorotic acid dehydrogenase
   (S)-dihydroorotate + Nicotinamide adenine dinucleotide => proton + Nicotinamide adenine dinucleotide - reduced + Orotate  (cytosol)
   Genes: 467705.9.1235_11.peg or 467705.9.1236_10.peg

5. DUTP Diphosphatase, EC 3.6.1.-, 3.6.1.23, 3.6.1.9
   dUTP + Water => dUMP + proton + Diphosphate  (cytosol)
   Genes: g.1638.peg.584 or g.1638.peg.847

6. 5-Nucleotidase (UMP), EC 3.1.3.5
   Water + UMP => hydrogenphosphate + Uridine  (cytosol)
   Genes: g.1638.peg.627

7. Pyrimidine-Nucleoside Phosphorylase (Uracil), EC 2.4.2.2, 2.4.2.3
   hydrogenphosphate + Uridine <=> alpha-D-Ribose 1-phosphate + uracil  (cytosol)
   Genes: g.1638.peg.676 or (g.1638.peg.1967 or g.1638.peg.1948)

8. pyrimidine nucleoside phosphorylase cytosine, EC 2.4.2.2
   cytosine + alpha-D-Ribose 1-phosphate <=> Cytidine + hydrogenphosphate  (cytosol)
   Genes: g.1638.peg.676

9. Cytidine Deaminase, EC 3.5.4.5
   Cytidine + Water + proton => Ammonium + Uridine  (cytosol)
   Genes: g.1638.peg.19 or g.1638.peg.1960

10. 5-Nucleotidase (dCMP), EC 3.1.3.5, 3.1.3.89
   dCMP + Water => Deoxycytidine + hydrogenphosphate  (cytosol)
   Genes: g.1638.peg.627

11. Deoxycytidine Deaminase, EC 3.5.4.5
   Deoxycytidine + Water + proton => Deoxyuridine + Ammonium  (cytosol)
   Genes: g.1638.peg.19 or g.1638.peg.1960

12. 5-Nucleotidase (CMP), EC 3.1.3.5, 3.1.3.91
   CMP + Water => Cytidine + hydrogenphosphate  (cytosol)
   Genes: g.1638.peg.627

13. 5-Nucleotidase (dTMP), EC 3.1.3.35, 3.1.3.5, 3.1.3.89
   dTMP + Water => hydrogenphosphate + Thymidine  (cytosol)
   Genes: g.1638.peg.627

14. 5, 6-Dihydrouracil:NAD+ Oxidoreductase, EC 1.3.1.1
   5,6-dihydrouracil + Nicotinamide adenine dinucleotide => proton + Nicotinamide adenine dinucleotide - reduced + uracil  (cytosol)
   Genes: g.1638.peg.96

15. 5, 6-Dihydrothymine:NAD+ Oxidoreductase, EC 1.3.1.1
   proton + Nicotinamide adenine dinucleotide - reduced + Thymine => 5,6-dihydrothymine + Nicotinamide adenine dinucleotide  (cytosol)
   Genes: g.1638.peg.96

Genes: g.1638.peg.19, g.1638.peg.1960, g.1638.peg.2041, 467705.9.1235_11.peg, 467705.9.1236_10.peg, g.1638.peg.584, g.1638.peg.847, g.1638.peg.627, g.1638.peg.676, g.1638.peg.1967, g.1638.peg.1948, g.1638.peg.96

Subsystem: Pyrimidine catabolism